# Oxidative phosphorylation - Tistrella bauzanensis L16
KEGG pathway tbj00190
Organism: Tistrella bauzanensis L16
Derived from the reference map by orthology, which does not show that the pathway is active here.
Only part of this genome's gene assignments is listed here.
Class: Metabolism > Energy metabolism

[Reactions]
- Ubiquinone + NADH + H+ => Ubiquinol + NAD+. Ubiquinone + NADH + H+ + 4 H+ <=> Ubiquinol + NAD+ + 4 H+ (R11945, EC 7.1.1.2). Catalysed by NADH-quinone oxidoreductase subunit F: nuoF (P7L64_14600); NADH-quinone oxidoreductase subunit H: nuoH (P7L64_14590); NADH-quinone oxidoreductase subunit L: nuoL (P7L64_14570).

[Other genes on the map]
- atpC (P7L64_21460): F-type H+-transporting ATPase subunit epsilon [K02114]

[Modules complete in this genome]
- F-type ATPase, prokaryotes and chloroplasts (M00157)
